Phosphatidylethanolamine biosynthesis in Pseudoxanthomonas spadix BD-a59

Class: Phospholipid metabolism. Proteins placed by automatic annotation (unreviewed entries).

Sub-pathway: phosphatidylethanolamine from CDP-diacylglycerol
Step 2 of 2: phosphatidylserine decarboxylase (EC 4.1.1.65). Genes: psd (DSC_06995, G7USH8)
  a 1,2-diacyl-sn-glycero-3-phospho-L-serine + H(+) = a 1,2-diacyl-sn-glycero-3-phosphoethanolamine + CO2 [RHEA:20828]
